# Glutathione metabolism - Dietzia timorensis
KEGG pathway dtm00480
Organism: Dietzia timorensis (Prokaryotes > Bacteria > Actinomycetota > Dietzia)
The steps and any description are KEGG's general ones. This genome's genes are matched to them by orthology.
Class: Metabolism > Metabolism of other amino acids

Reactions:
  5-Oxoproline => L-Glutamate. ATP + 5-Oxoproline + 2 H2O <=> ADP + Orthophosphate + L-Glutamate (R00251, EC 3.5.2.9). Catalysed by 5-oxoprolinase (ATP-hydrolysing) subunit A: BJL86_0926.
  Glutathione => Glutathione disulfide. Hydrogen peroxide + 2 Glutathione <=> Glutathione disulfide + 2 H2O (R00274, EC 1.11.1.9). Catalysed by glutathione peroxidase: BJL86_0147.
  Glutathione => Cys-Gly + L-Glutamate. Glutathione + H2O <=> Cys-Gly + L-Glutamate (R00494, EC 3.4.19.13). Catalysed by gamma-glutamyltranspeptidase / glutathione hydrolase: BJL86_2820.
  Cys-Gly => Glycine + L-Cysteine. Cys-Gly + H2O <=> L-Cysteine + Glycine (R00899, EC 3.4.11.1, 3.4.11.2). Catalysed by leucyl aminopeptidase: BJL86_1334; aminopeptidase N: BJL86_1176.
  Glutathione + L-Amino acid => (5-L-Glutamyl)-L-amino acid + Cys-Gly. Glutathione + L-Amino acid <=> Cys-Gly + (5-L-Glutamyl)-L-amino acid (R01262, EC 2.3.2.2). Catalysed by gamma-glutamyltranspeptidase / glutathione hydrolase: BJL86_2820.
  R-S-Glutathione => R-S-Cysteinylglycine + L-Glutamate. R-S-Glutathione + H2O <=> R-S-Cysteinylglycine + L-Glutamate (R03916, EC 2.3.2.2). Catalysed by gamma-glutamyltranspeptidase / glutathione hydrolase: BJL86_2820.
  R-S-Cysteinylglycine => S-Substituted L-cysteine + Glycine. R-S-Cysteinylglycine + H2O <=> S-Substituted L-cysteine + Glycine (R04951, EC 3.4.11.1, 3.4.11.2). Catalysed by leucyl aminopeptidase: BJL86_1334; aminopeptidase N: BJL86_1176.
  NADP+ => NADPH. Isocitrate + NADP+ <=> 2-Oxoglutarate + CO2 + NADPH + H+ (R00267, EC 1.1.1.42). Catalysed by isocitrate dehydrogenase: BJL86_0979.
  NADP+ => NADPH. 6-Phospho-D-gluconate + NADP+ <=> D-Ribulose 5-phosphate + CO2 + NADPH + H+ (R01528, EC 1.1.1.44). Catalysed by 6-phosphogluconate dehydrogenase: BJL86_1572.
  NADP+ => NADPH. beta-D-Glucose 6-phosphate + NADP+ <=> D-Glucono-1,5-lactone 6-phosphate + NADPH + H+ (R02736, EC 1.1.1.363, 1.1.1.49). Catalysed by glucose-6-phosphate 1-dehydrogenase: BJL86_1696.
